Organism: Spirodela polyrhiza
Source: MapMan bin assignment (PLAZA 5.0)

Jasmonoyl-amino synthetase (3):
Spipo26G0012600, Spipo26G0012700, Spipo9G0063500

Jasmonoyl-amino carboxylase (3):
Spipo4G0080100 Spipo9G0034300 Spipo9G0050200

MapMan bin: Phytohormone action > jasmonic acid > conjugation and degradation
Identifier: 11.7.3
Parent bin: Phytohormone action > jasmonic acid
Child terms with annotated genes: Phytohormone action > jasmonic acid > conjugation and degradation > jasmonoyl-amino acid synthetase (JAR1) (3); Phytohormone action > jasmonic acid > conjugation and degradation > jasmonoyl-amino acid carboxylase (3)
